# RNA processing > pre-mRNA splicing > U2-type-intron-specific major spliceosome > U2 small nuclear ribonucleoprotein particle (snRNP) > protein factor (U2B)

Organism: Citrus clementina
Source: MapMan bin assignment (PLAZA 5.0)

Genes assigned to this bin (1):
- LOC18040851 (U2 small nuclear ribonucleoprotein B'' 2)

Identifier: 16.2.1.2.2
Parent bin: RNA processing > pre-mRNA splicing > U2-type-intron-specific major spliceosome > U2 small nuclear ribonucleoprotein particle (snRNP)
